EMBL GEMs Sphingomonas laterariae LNB2: Nucleotides and nucleic acids
Organism: Sphingomonas laterariae LNB2
4 reactions and 4 genes.
The model file names no subsystems; reactions are grouped by the subsystem or pathway that their identifiers have in BiGG, VMH, KEGG or MetaCyc, so a group may be only a fragment of its pathway.

1. Deoxycytidine kinase (ADADir), EC 2.7.1.145, 2.7.1.213, 2.7.1.74
   ATP + Deoxycytidine => ADP + DCMP + H+  (cytosol)

2. Phosphoribosylformylglycinamidine synthase (PRFGS_1), EC 6.3.5.3
   ATP + N2-Formyl-N1-(5-phospho-D-ribosyl)glycinamide + L-Glutamine + H2O => ADP + 2-(Formamido)-N1-(5-phospho-D-ribosyl)acetamidine + L-Glutamate + 2 H+ + Phosphate  (cytosol)
   Genes: WP_010127227.1 and WP_089218176.1 and WP_089218820.1

3. Phosphoribosylaminoimidazole synthetase (PRAIS_1), EC 6.3.3.1
   ATP + 2-(Formamido)-N1-(5-phospho-D-ribosyl)acetamidine => ADP + 5-amino-1-(5-phospho-D-ribosyl)imidazole + H+ + Phosphate  (cytosol)
   Genes: WP_089218323.1

4. Uricase (URIC), EC 1.7.3.3
   2 H2O + O2 + Urate => Allantoin + CO2 + Hydrogen peroxide  (cytosol)

Genes: WP_089218323.1, WP_010127227.1, WP_089218176.1, WP_089218820.1